Organism: Apibacter muscae. Proteins placed by automatic annotation (unreviewed entries).

Sub-pathway: L-threonine from L-aspartate
Step 1 of 5: aspartate kinase (EC 2.7.2.4). Genes: ETU09_07625 (A0A563DAR8)
  L-aspartate + ATP = 4-phospho-L-aspartate + ADP [RHEA:23776]
Step 1 of 5: aspartate kinase (EC 2.7.2.4); homoserine dehydrogenase (EC 1.1.1.3). Genes: thrA (ETU09_01600, A0A563DHH3)
  L-aspartate + ATP = 4-phospho-L-aspartate + ADP [RHEA:23776]
  L-homoserine + NAD(+) = L-aspartate 4-semialdehyde + NADH + H(+) [RHEA:15757]
  L-homoserine + NADP(+) = L-aspartate 4-semialdehyde + NADPH + H(+) [RHEA:15761]
Step 2 of 5: aspartate-semialdehyde dehydrogenase (EC 1.2.1.11). Genes: asd (ETU09_03625, A0A563DGN7)
  L-aspartate 4-semialdehyde + phosphate + NADP(+) = 4-phospho-L-aspartate + NADPH + H(+) [RHEA:24284]
Step 3 of 5: homoserine dehydrogenase (EC 1.1.1.3). Genes: ETU09_11000 (A0A563D7J4)
  L-homoserine + NADP(+) = L-aspartate 4-semialdehyde + NADPH + H(+) [RHEA:15761]
Step 4 of 5: homoserine kinase (EC 2.7.1.39). Genes: thrB (ETU09_01605, A0A563DHZ4)
  L-homoserine + ATP = O-phospho-L-homoserine + ADP + H(+) [RHEA:13985]
Step 5 of 5: threonine synthase (EC 4.2.3.1). Genes: ETU09_01610 (A0A563DHR0)
  O-phospho-L-homoserine + H2O = L-threonine + phosphate [RHEA:10840]

Pathway: L-threonine biosynthesis (amino-acid biosynthesis) in Apibacter muscae.
